# Multi-process regulation > Programmed Cell Death (PCD) system > CPR5-CKI signalling pathway > regulatory kinase inhibitor (SIM)

Organism: Glycine max
Source: MapMan bin assignment (MapMan store resource 533)

Genes assigned to this bin (2):
- LOC100804534 (cyclin-dependent protein kinase inhibitor SMR1)
- LOC100785771 (uncharacterized LOC100785771)

Identifier: 27.2.7.2
Parent bin: Multi-process regulation > Programmed Cell Death (PCD) system > CPR5-CKI signalling pathway
